AGORA2 Bacteroides fragilis ERR2221268: Arginine and proline metabolism
Organism: Bacteroides fragilis ERR2221268
23 reactions and 19 genes.

reaction | equation | compartment | EC | gene rule | PMID
5-deoxyadenosine nuclosidase | 5-Deoxyadenosine + Water → 5-deoxyribose + Adenine | cytosol | - | - | -
acetylglutamate kinase | N-acetyl-L-glutamate(2-) + ATP → N-acetyl-L-gamma-glutamyl phosphate(3-) + ADP | cytosol | 2.7.2.8 | ERR2221268.contigs.RAST.CDS.3256 | -
N-acetylornithine carbamoyltransferase | N(2)-acetyl-L-ornithine + Carbamoyl phosphate → N-Acetyl-L-citrulline + hydrogenphosphate | cytosol | 2.1.3.9 | ERR2221268.contigs.RAST.CDS.4855 | -
acetylornithine transaminase | N(2)-acetyl-L-ornithine + 2-Oxoglutarate ⇌ 2-acetamido-5-oxopentanoate + L-glutamate | cytosol | 2.6.1.11 | ERR2221268.contigs.RAST.CDS.4894 | -
glutamate 5-kinase | ATP + L-glutamate → ADP + L-Glutamate 5-phosphate | cytosol | 2.7.2.11 | ERR2221268.contigs.RAST.CDS.4859 | -
Glutamate-5-semialdehyde dehydrogenase, reversible | L-Glutamate 5-phosphate + proton + Nicotinamide adenine dinucleotide phosphate - reduced ⇌ L-Glutamate 5-semialdehyde + Nicotinamide adenine dinucleotide phosphate + hydrogenphosphate | cytosol | 1.2.1.41 | ERR2221268.contigs.RAST.CDS.4858 | -
Adenosylmethionine Decarboxylase | S-Adenosyl-L-methionine + proton → S-Adenosylmethioninamine + Carbon dioxide | cytosol | 4.1.1.50 | - | -
amidase | 4-Guanidinobutanamide + Water → 4-Guanidinobutanoate + Ammonium | cytosol | 3.5.1.4 | ERR2221268.contigs.RAST.CDS.2442 or ERR2221268.contigs.RAST.CDS.1391 | -
amidase | Water + 2-Phenylacetamide → Ammonium + phenylacetate | cytosol | 3.5.1.4 | ERR2221268.contigs.RAST.CDS.2442 or ERR2221268.contigs.RAST.CDS.1391 | -
amidase | Acetamide + Water → Acetate + Ammonium | cytosol | 3.5.1.4 | ERR2221268.contigs.RAST.CDS.1391 or ERR2221268.contigs.RAST.CDS.2442 | -
amidase | Acrylamide + Water → acrylate + Ammonium | cytosol | 3.5.1.4 | ERR2221268.contigs.RAST.CDS.2442 or ERR2221268.contigs.RAST.CDS.1391 | -
arginine decarboxylase | L-arginine + proton → agmatinium(2+) + Carbon dioxide | cytosol | 4.1.1.19 | ERR2221268.contigs.RAST.CDS.3255 | -
Agmantine deiminase | agmatinium(2+) + Water → N-Carbamoylputrescine + Ammonium | cytosol | 3.5.3.12 | ERR2221268.contigs.RAST.CDS.1392 | -
agmatinase | agmatinium(2+) + Water → Putrescine + Urea | cytosol | 3.5.3.11 | - | -
L-Erythro-4-Hydroxyglutamate:2-Oxoglutarate Aminotransferase | 2-Oxoglutarate + erythro-4-hydroxy-L-glutamate(1-) → 4-hydroxy-2-oxoglutarate(2-) + L-glutamate | cytosol | 2.6.1.1 | ERR2221268.contigs.RAST.CDS.324 or ERR2221268.contigs.RAST.CDS.1546 or ERR2221268.contigs.RAST.CDS.4962 or ERR2221268.contigs.RAST.CDS.2953 or ERR2221268.contigs.RAST.CDS.2255 | -
2-dehydro-3-deoxy-phosphogluconate aldolase | 4-hydroxy-2-oxoglutarate(2-) ⇌ glyoxylate + Pyruvate | cytosol | 4.1.2.14 | ERR2221268.contigs.RAST.CDS.1646 and ERR2221268.contigs.RAST.CDS.1646 | -
methylthioadenosine nucleosidase | 5-Methylthioadenosine + Water → 5-Methylthio-D-ribose + Adenine | cytosol | 3.2.2.16 | ERR2221268.contigs.RAST.CDS.2170 and ERR2221268.contigs.RAST.CDS.2170 | -
L-ProlineNADP+ 5-oxidoreductase | Nicotinamide adenine dinucleotide phosphate + L-proline ⇌ 1-Pyrroline-5-carboxylate + 2 proton + Nicotinamide adenine dinucleotide phosphate - reduced | cytosol | 1.5.1.2 | ERR2221268.contigs.RAST.CDS.4893 | -
L-ProlineNAD+ 5-Oxidoreductase | Nicotinamide adenine dinucleotide + L-proline → 1-Pyrroline-5-carboxylate + 2 proton + Nicotinamide adenine dinucleotide - reduced | cytosol | 1.5.1.2, 1.5.99.8 | ERR2221268.contigs.RAST.CDS.4893 | -
Proline Dehydrogenase | Flavin adenine dinucleotide oxidized + L-proline → 1-Pyrroline-5-carboxylate + Flavin adenine dinucleotide reduced + proton | cytosol | 1.5.-.-, 1.5.99.8 | ERR2221268.contigs.RAST.CDS.4640 | -
Proline dehydrogenase (trans-4-Hydroxy-L-proline) | trans-4-hydroxy-L-proline + Flavin adenine dinucleotide oxidized ⇌ L-1-Pyrroline-3-hydroxy-5-carboxylate + Flavin adenine dinucleotide reduced + proton | cytosol | 1.5.99.8 | ERR2221268.contigs.RAST.CDS.4640 | -
Spermidine acetyltransferase | Acetyl-CoA + Spermidine → N(1)-acetylspermidinium(2+) + Coenzyme A + proton | cytosol | 2.3.1.57 | ERR2221268.contigs.RAST.CDS.2955 | -
Spermidine acetyltransferase (N8) | Acetyl-CoA + Spermidine → Coenzyme A + proton + N(8)-acetylspermidinium(2+) | cytosol | 2.3.1.57, 2.6.1.29 | ERR2221268.contigs.RAST.CDS.2955 | -